Pectin degradation in Pedobacter hartonius

Class: Glycan metabolism. Proteins placed by automatic annotation (unreviewed entries).

Sub-pathway: 2-dehydro-3-deoxy-D-gluconate from pectin
Step 4 of 5: 5-dehydro-4-deoxy-D-glucuronate isomerase (EC 5.3.1.17). Genes: kduI (SAMN05443550_11242, A0A1H4GZ07)
  5-dehydro-4-deoxy-D-glucuronate = 3-deoxy-D-glycero-2,5-hexodiulosonate [RHEA:23896]
